RNA processing > organelle machinery > RNA modification > C-to-U RNA editing > PPR-type RNA editing factor activities > RNA editing factor (OTP86)
Zostera marina, MapMan bin assignment (PLAZA 5.0)

Identifier: 16.11.3.3.4.51
Parent bin: RNA processing > organelle machinery > RNA modification > C-to-U RNA editing > PPR-type RNA editing factor activities

Genes assigned to this bin (1):
- Zosma05g20180
